Organism: Acinetobacter venetianus RAG-1 = CIP 110063. Proteins placed by automatic annotation (unreviewed entries).

Other members. Genes: F959_01779 (N8YJT9)

Pathway: L-phenylalanine degradation (amino-acid degradation) in Acinetobacter venetianus RAG-1 = CIP 110063.
